Pathway: Nucleotide excision repair - Metamycoplasma subdolum
KEGG pathway msud03420
Organism: Metamycoplasma subdolum (Prokaryotes > Bacteria > Mycoplasmatota > Metamycoplasma)
Derived from the reference map by orthology, which does not show that the pathway is active here.
Only part of this genome's gene assignments is listed here.
Class: Genetic Information Processing > Replication and repair

Genes
* ligA (R9C05_01015): DNA ligase (NAD+) [K01972; EC 6.5.1.2]
* R9C05_02535: UvrD-helicase domain-containing protein [K03657; EC 5.6.2.4]
* uvrA (R9C05_01645): excinuclease ABC subunit A [K03701]
* uvrB (R9C05_02690): excinuclease ABC subunit B [K03702]
